Organism: Brassica oleracea
Source: MapMan bin assignment (PLAZA 5.0)

Genes assigned to this bin (17):
BolC1t05212H, BolC2t06508H, BolC2t10969H, BolC3t12797H, BolC3t14486H, BolC3t15110H, BolC4t23313H, BolC4t24479H, BolC4t27635H, BolC4t28367H, BolC4t28369H, BolC5t34208H, BolC7t43661H, BolC8t48374H, BolC9t55847H, BolC9t56041H, BolC9t59304H

MapMan bin: Protein homeostasis > proteolysis > protease inhibitor activities > Cystatin protease inhibitor
Identifier: 19.4.6.5
Parent bin: Protein homeostasis > proteolysis > protease inhibitor activities
